Pathway: Pentose and glucuronate interconversions - Pectobacterium wasabiae
KEGG pathway pws00040
Organism: Pectobacterium wasabiae (Prokaryotes > Bacteria > Enterobacteria > Pectobacterium)
Projected from a reference pathway through KEGG orthologs, so not all of it need apply to this organism.
Class: Metabolism > Carbohydrate metabolism

## Glucuronate degradation, glucuronate => pyruvate + glyceraldehyde-3P (module M00061, complete in this genome)
1. D-Glucuronate <=> D-Fructuronate (R01482, EC 5.3.1.12). Catalysed by glucuronate isomerase: A7983_11100.
2. D-Fructuronate <=> D-Mannonate. D-Mannonate + NAD+ <=> D-Fructuronate + NADH + H+ (R02454, EC 1.1.1.57). Catalysed by fructuronate reductase: A7983_12085, A7983_12505.
3. D-Mannonate <=> 2-Dehydro-3-deoxy-D-gluconate. D-Mannonate <=> 2-Dehydro-3-deoxy-D-gluconate + H2O (R05606, EC 4.2.1.8). Catalysed by mannonate dehydratase: A7983_14085; mannonate dehydratase: A7983_09660, A7983_09140, A7983_12480.
4. 2-Dehydro-3-deoxy-D-gluconate <=> 2-Dehydro-3-deoxy-6-phospho-D-gluconate. ATP + 2-Dehydro-3-deoxy-D-gluconate <=> ADP + 2-Dehydro-3-deoxy-6-phospho-D-gluconate (R01541, EC 2.7.1.45). Catalysed by 2-dehydro-3-deoxygluconokinase: A7983_07025.
5. 2-Dehydro-3-deoxy-6-phospho-D-gluconate <=> Pyruvate + D-Glyceraldehyde 3-phosphate. 2-Dehydro-3-deoxy-6-phospho-D-gluconate <=> D-Glyceraldehyde 3-phosphate + Pyruvate (R05605, EC 4.1.2.14). Catalysed by 2-dehydro-3-deoxyphosphogluconate aldolase / (4S)-4-hydroxy-2-oxoglutarate aldolase: A7983_17830.

## Galacturonate degradation, bacteria, galacturonate => pyruvate + glyceraldehyde-3P (module M00631, complete in this genome)
1. D-Galacturonate <=> D-Tagaturonate (R01983, EC 5.3.1.12). Catalysed by glucuronate isomerase: A7983_11100.
2. D-Tagaturonate => D-Altronate. D-Altronate + NAD+ <=> D-Tagaturonate + NADH + H+ (R02555, EC 1.1.1.58). Catalysed by tagaturonate reductase: A7983_11105.
3. D-Altronate => 2-Dehydro-3-deoxy-D-gluconate. D-Altronate <=> 2-Dehydro-3-deoxy-D-gluconate + H2O (R01540, EC 4.2.1.7). Catalysed by altronate hydrolase: A7983_11110.
4. 2-Dehydro-3-deoxy-D-gluconate <=> 2-Dehydro-3-deoxy-6-phospho-D-gluconate. Reaction R01541 (A7983_07025), as in step 4 of module M00061.
5. 2-Dehydro-3-deoxy-6-phospho-D-gluconate <=> Pyruvate + D-Glyceraldehyde 3-phosphate. Reaction R05605 (A7983_17830), as in step 5 of module M00061.

## Pectin degradation (module M00081, partly present)
1. Pectin => Pectate. Pectin + n H2O <=> n Methanol + Pectate (R02362, EC 3.1.1.11). Catalysed by pectinesterase: A7983_08425, A7983_02110.
2. Pectate => Digalacturonate. Pectate + H2O <=> Digalacturonate + Pectate (R02360, EC 3.2.1.15). Catalysed by polygalacturonase: A7983_14095.
3. Digalacturonate => D-Galacturonate. Reaction R07413. No gene is listed for this step.

## Further reactions
- UDP-glucose <=> UDP-glucuronate. UDP-glucose + H2O + 2 NAD+ <=> UDP-glucuronate + 2 NADH + 2 H+ (R00286, EC 1.1.1.22). Catalysed by UDPglucose 6-dehydrogenase: A7983_01560.
- D-Xylulose <=> D-Xylulose 5-phosphate. ATP + D-Xylulose <=> ADP + D-Xylulose 5-phosphate (R01639, EC 2.7.1.17). Catalysed by xylulokinase: A7983_08375.
- D-Glucose 1-phosphate => UDP-glucose. UTP + D-Glucose 1-phosphate <=> Diphosphate + UDP-glucose (R00289, EC 2.7.7.9). Catalysed by UTP--glucose-1-phosphate uridylyltransferase: A7983_15730, A7983_18760.
- L-Gulonate <=> D-Fructuronate. L-Gulonate + NAD+ <=> D-Fructuronate + NADH + H+ (R10848, EC 1.1.1.380). Catalysed by L-gulonate 5-dehydrogenase: A7983_12485.
- 3-Dehydro-L-gulonate <=> (4R,5S)-4,5,6-Trihydroxy-2,3-dioxohexanoate. 3-Dehydro-L-gulonate + NAD+ <=> (4R,5S)-4,5,6-Trihydroxy-2,3-dioxohexanoate + NADH + H+ (R02637, EC 1.1.1.130). Catalysed by 3-dehydro-L-gulonate 2-dehydrogenase: A7983_04500, A7983_12495, A7983_12510.
- 3-Dehydro-L-gulonate <=> (4R,5S)-4,5,6-Trihydroxy-2,3-dioxohexanoate. 3-Dehydro-L-gulonate + NADP+ <=> (4R,5S)-4,5,6-Trihydroxy-2,3-dioxohexanoate + NADPH + H+ (R02639, EC 1.1.1.130). Catalysed by 3-dehydro-L-gulonate 2-dehydrogenase: A7983_04500, A7983_12495, A7983_12510.
- 3-Dehydro-L-gulonate => 3-Dehydro-L-gulonate 6-phosphate. 3-Dehydro-L-gulonate + ATP <=> 3-Dehydro-L-gulonate 6-phosphate + ADP (R07127, EC 2.7.1.53). Catalysed by L-xylulokinase: A7983_04515.
- 3-Dehydro-L-gulonate 6-phosphate => L-Xylulose 5-phosphate. 3-Dehydro-L-gulonate 6-phosphate + H+ <=> L-Xylulose 5-phosphate + CO2 (R07125, EC 4.1.1.85). Catalysed by 3-dehydro-L-gulonate-6-phosphate decarboxylase: sgbH (A7983_04520).
- L-Xylulose <=> L-Xylulose 5-phosphate. ATP + L-Xylulose <=> ADP + L-Xylulose 5-phosphate (R01901, EC 2.7.1.53). Catalysed by L-xylulokinase: A7983_04515.
- L-Xylulose <=> L-Xylulose 1-phosphate. ATP + L-Xylulose <=> ADP + L-Xylulose 1-phosphate (R01902, EC 2.7.1.5). Catalysed by rhamnulokinase: A7983_10525.
- L-Xylulose 1-phosphate <=> Glycerone phosphate + Glycolaldehyde (R01785, EC 4.1.2.19). Catalysed by rhamnulose-1-phosphate aldolase: A7983_10515.
- D-Xylonate <=> 2-Dehydro-3-deoxy-D-xylonate. D-Xylonate <=> 2-Dehydro-3-deoxy-D-xylonate + H2O (R02429, EC 4.2.1.82). Catalysed by xylonate dehydratase: A7983_03570.
- 2-Dehydro-3-deoxy-D-xylonate <=> Pyruvate. 2-Dehydro-3-deoxy-D-xylonate <=> Pyruvate + Glycolaldehyde (R01782, EC 4.1.2.28). Catalysed by 2-dehydro-3-deoxy-D-pentonate aldolase: A7983_03575.
- D-Xylose <=> D-Xylulose (R01432, EC 5.3.1.5). Catalysed by xylose isomerase: A7983_08380.
- Pectate => D-Galacturonate. Pectate + H2O <=> D-Galacturonate + Pectate (R01982, EC 3.2.1.15). Catalysed by polygalacturonase: A7983_14095.
- Pectate => 4-(4-Deoxy-alpha-D-gluc-4-enuronosyl)-D-galacturonate. Pectate <=> 4-(4-Deoxy-alpha-D-gluc-4-enuronosyl)-D-galacturonate + Pectate (R02361, EC 4.2.2.2, 4.2.2.9). Catalysed by pectate lyase: A7983_05310, A7983_05315, A7983_05320, A7983_19865; pectate disaccharide-lyase: A7983_18435; pectate disaccharide-lyase: A7983_07710.
- 4-(4-Deoxy-alpha-D-gluc-4-enuronosyl)-D-galacturonate => 5-Dehydro-4-deoxy-D-glucuronate. 4-(4-Deoxy-alpha-D-gluc-4-enuronosyl)-D-galacturonate <=> 2 5-Dehydro-4-deoxy-D-glucuronate (R04382, EC 4.2.2.6). Catalysed by oligogalacturonide lyase: A7983_18310.
- 5-Dehydro-4-deoxy-D-glucuronate <=> (4S)-4,6-Dihydroxy-2,5-dioxohexanoate (R04383, EC 5.3.1.17). Catalysed by 4-deoxy-L-threo-5-hexosulose-uronate ketol-isomerase: A7983_05670.
- Digalacturonate => 4-Deoxy-L-threo-hex-4-enopyranuronate. Digalacturonate <=> 4-Deoxy-L-threo-hex-4-enopyranuronate + D-Galacturonate (R13198, EC 4.2.2.6). Catalysed by oligogalacturonide lyase: A7983_18310.
- 4-Deoxy-L-threo-hex-4-enopyranuronate <=> 5-Dehydro-4-deoxy-D-glucuronate (R13196, EC 4.2.99.25). Catalysed by unsaturated pyranuronate lyase: A7983_18450.
- 2-Dehydro-3-deoxy-D-gluconate <=> (4S)-4,6-Dihydroxy-2,5-dioxohexanoate. 2-Dehydro-3-deoxy-D-gluconate + NAD+ <=> (4S)-4,6-Dihydroxy-2,5-dioxohexanoate + NADH + H+ (R01542, EC 1.1.1.127). Catalysed by 2-dehydro-3-deoxy-D-gluconate 5-dehydrogenase: A7983_18440.
- D-Ribulose 5-phosphate <=> D-Xylulose 5-phosphate (R01529, EC 5.1.3.1). Catalysed by ribulose-phosphate 3-epimerase: A7983_05415.
- D-Ribulose <=> D-Ribulose 5-phosphate. ATP + D-Ribulose <=> ADP + D-Ribulose 5-phosphate (R01526, EC 2.7.1.16). Catalysed by L-ribulokinase: A7983_18985.
- L-Arabinose <=> L-Ribulose (R01761, EC 5.3.1.4). Catalysed by L-arabinose isomerase: A7983_18980.
- L-Ribulose <=> L-Ribulose 5-phosphate. ATP + L-Ribulose <=> ADP + L-Ribulose 5-phosphate (R02439, EC 2.7.1.16). Catalysed by L-ribulokinase: A7983_18985.
- L-Ribulose 5-phosphate <=> L-Xylulose 5-phosphate (R03244, EC 5.1.3.22). Catalysed by L-ribulose-5-phosphate 3-epimerase: A7983_04525.
- L-Ribulose 5-phosphate <=> D-Xylulose 5-phosphate (R05850, EC 5.1.3.4). Catalysed by L-ribulose-5-phosphate 4-epimerase: A7983_20540, A7983_04530.

## Modules complete in this genome
- Glucuronate degradation, glucuronate => pyruvate + glyceraldehyde-3P (M00061)
- Galacturonate degradation, bacteria, galacturonate => pyruvate + glyceraldehyde-3P (M00631)
